Organism: Blastomyces parvus. Proteins placed by automatic annotation (unreviewed entries).

Sub-pathway: lanosterol from farnesyl diphosphate
Step 1 of 3: squalene synthase (EC 2.5.1.21). Genes: GX51_07572 (A0A2B7WKD4), GX51_07030 (A0A2B7WN71)
  2 (2E,6E)-farnesyl diphosphate + NADPH + H(+) = squalene + 2 diphosphate + NADP(+) [RHEA:32295]
  2 (2E,6E)-farnesyl diphosphate + NADH + H(+) = squalene + 2 diphosphate + NAD(+) [RHEA:32299]
Step 2 of 3: squalene monooxygenase (EC 1.14.14.17). Genes: GX51_04927 (A0A2B7WZ86)
  squalene + reduced [NADPH--hemoprotein reductase] + O2 = (S)-2,3-epoxysqualene + oxidized [NADPH--hemoprotein reductase] + H2O + H(+) [RHEA:25282]

Pathway: lanosterol biosynthesis (terpene metabolism) in Blastomyces parvus.
